# Cobalamin transport and metabolism - Thiopseudomonas alkaliphila
KEGG pathway pbb04980
Organism: Thiopseudomonas alkaliphila (Prokaryotes > Bacteria > other Gammaproteobacteria > Thiopseudomonas)
The steps and any description are KEGG's general ones. This genome's genes are matched to them by orthology.
Class: Organismal Systems > Digestive system

Interactions and regulation (reference wiring, genes placed by orthology)
* AKN87_00400 [MMAB] activates Cob(II)alamin by binding.

Genes
* AKN87_00400: cobalamin adenosyltransferase [K00798; EC 2.5.1.17]
* AKN87_02405: methionine synthase [K00548; EC 2.1.1.13]
